# glysoja_000466 targets

Organism: Glycine soja
Source: PlantRegMap
Method: promoter scan with the factor's binding motif, no further support

Genes with the motif in their promoter (450):
glysoja_046961, glysoja_024529, glysoja_050253, glysoja_026802, glysoja_043905, glysoja_023981, glysoja_049673, glysoja_029612, glysoja_018041, glysoja_007883, glysoja_022351, glysoja_045003, glysoja_012079, glysoja_026509, glysoja_002731, glysoja_037632, glysoja_043860, glysoja_036483, glysoja_006493, glysoja_033130, glysoja_025372, glysoja_034760, glysoja_042277, glysoja_007776, glysoja_034665,
glysoja_027702, glysoja_039928, glysoja_027200, glysoja_004368, glysoja_034521, glysoja_015043, glysoja_012211, glysoja_045165, glysoja_048758, glysoja_016928, glysoja_011295, glysoja_035595, glysoja_042234, glysoja_014434, glysoja_021915, glysoja_042937, glysoja_025177, glysoja_026476, glysoja_015459, glysoja_046162, glysoja_000005, glysoja_043923, glysoja_025225, glysoja_008927, glysoja_014696,
glysoja_009564, glysoja_019077, glysoja_046313, glysoja_015204, glysoja_024680, glysoja_035794, glysoja_006653, glysoja_030544, glysoja_031641, glysoja_030427, glysoja_028438, glysoja_013565, glysoja_046764, glysoja_037898, glysoja_041445, glysoja_038383, glysoja_002440, glysoja_024754, glysoja_046843, glysoja_039448, glysoja_020637, glysoja_006413, glysoja_048448, glysoja_009403, glysoja_049561,
glysoja_034692, glysoja_042716, glysoja_028135, glysoja_001989, glysoja_040401, glysoja_015436, glysoja_024872, glysoja_002168, glysoja_050251, glysoja_026516, glysoja_046601, glysoja_002277, glysoja_000066, glysoja_045921, glysoja_016175, glysoja_025633, glysoja_024204, glysoja_003263, glysoja_045774, glysoja_018767, glysoja_008779, glysoja_026783, glysoja_025506, glysoja_028844, glysoja_008924,
glysoja_028328, glysoja_021232, glysoja_017747, glysoja_000553, glysoja_028509, glysoja_026809, glysoja_048103, glysoja_006720, glysoja_005200, glysoja_005899, glysoja_019051, glysoja_024589, glysoja_041745, glysoja_027197, glysoja_018364, glysoja_046372, glysoja_013872, glysoja_018042, glysoja_004343, glysoja_035102, glysoja_013852, glysoja_004378, glysoja_002484, glysoja_027344, glysoja_034570,
glysoja_024078, glysoja_015219, glysoja_011294, glysoja_022841, glysoja_027967, glysoja_021173, glysoja_003566, glysoja_044640, glysoja_019804, glysoja_030896, glysoja_034932, glysoja_010348, glysoja_005481, glysoja_040088, glysoja_001714, glysoja_003635, glysoja_037409, glysoja_008097, glysoja_024052, glysoja_027592, glysoja_045234, glysoja_042725, glysoja_026640, glysoja_040813, glysoja_007192,
glysoja_043777, glysoja_020859, glysoja_025734, glysoja_011643, glysoja_010535, glysoja_016064, glysoja_007095, glysoja_042901, glysoja_031624, glysoja_023438, glysoja_002372, glysoja_005058, glysoja_036805, glysoja_011587, glysoja_012975, glysoja_017655, glysoja_024727, glysoja_041581, glysoja_011098, glysoja_037873, glysoja_001238, glysoja_048057, glysoja_042061, glysoja_029567, glysoja_033396,
glysoja_012852, glysoja_005413, glysoja_036051, glysoja_025230, glysoja_011744, glysoja_016137, glysoja_022483, glysoja_041625, glysoja_031176, glysoja_015157, glysoja_013236, glysoja_016208, glysoja_031208, glysoja_002746, glysoja_003422, glysoja_006807, glysoja_004334, glysoja_012161, glysoja_040755, glysoja_015290, glysoja_022347, glysoja_044574, glysoja_020994, glysoja_006638, glysoja_049979,
glysoja_046133, glysoja_002271, glysoja_019006, glysoja_006399, glysoja_030517, glysoja_046937, glysoja_034895, glysoja_034000, glysoja_002528, glysoja_042871, glysoja_003458, glysoja_024926, glysoja_042600, glysoja_033890, glysoja_025897, glysoja_045572, glysoja_044930, glysoja_011170, glysoja_016702, glysoja_038637, glysoja_003741, glysoja_045075, glysoja_027991, glysoja_004188, glysoja_049437,
glysoja_034667, glysoja_017594, glysoja_014745, glysoja_047470, glysoja_001974, glysoja_048092, glysoja_037988, glysoja_028525, glysoja_009117, glysoja_039533, glysoja_025781, glysoja_017076, glysoja_032595, glysoja_006555, glysoja_011691, glysoja_028529, glysoja_011721, glysoja_046194, glysoja_025572, glysoja_011515, glysoja_003102, glysoja_007431, glysoja_025999, glysoja_047878, glysoja_005665,
glysoja_003171, glysoja_030794, glysoja_032467, glysoja_039177, glysoja_040200, glysoja_012415, glysoja_005412, glysoja_005699, glysoja_041591, glysoja_045416, glysoja_023858, glysoja_041517, glysoja_026156, glysoja_039934, glysoja_010416, glysoja_023706, glysoja_005685, glysoja_013442, glysoja_014505, glysoja_007777, glysoja_014882, glysoja_009043, glysoja_040855, glysoja_046424, glysoja_010245,
glysoja_021695, glysoja_024075, glysoja_026901, glysoja_031092, glysoja_027266, glysoja_031201, glysoja_034156, glysoja_011594, glysoja_010264, glysoja_033695, glysoja_029881, glysoja_007584, glysoja_006175, glysoja_026452, glysoja_008950, glysoja_031388, glysoja_014276, glysoja_009079, glysoja_012778, glysoja_047824, glysoja_005979, glysoja_027215, glysoja_045920, glysoja_034262, glysoja_023588,
glysoja_002795, glysoja_041168, glysoja_038422, glysoja_048323, glysoja_010051, glysoja_040131, glysoja_048950, glysoja_004218, glysoja_012266, glysoja_019070, glysoja_006651, glysoja_028239, glysoja_038431, glysoja_001088, glysoja_032243, glysoja_004853, glysoja_026251, glysoja_010408, glysoja_037142, glysoja_029096, glysoja_019452, glysoja_031614, glysoja_004364, glysoja_017060, glysoja_005814,
glysoja_026801, glysoja_021786, glysoja_039471, glysoja_018425, glysoja_009560, glysoja_034203, glysoja_011215, glysoja_027330, glysoja_016359, glysoja_002369, glysoja_001815, glysoja_010493, glysoja_003119, glysoja_019244, glysoja_017844, glysoja_023145, glysoja_013368, glysoja_047406, glysoja_005686, glysoja_043260, glysoja_046524, glysoja_041224, glysoja_047070, glysoja_035964, glysoja_031897,
glysoja_004175, glysoja_037899, glysoja_005046, glysoja_044814, glysoja_046256, glysoja_033577, glysoja_011635, glysoja_026734, glysoja_022203, glysoja_035833, glysoja_031857, glysoja_000864, glysoja_016242, glysoja_035280, glysoja_017085, glysoja_020401, glysoja_011039, glysoja_015731, glysoja_012368, glysoja_016203, glysoja_023980, glysoja_001010, glysoja_005876, glysoja_003071, glysoja_039437,
glysoja_009761, glysoja_008809, glysoja_023355, glysoja_045652, glysoja_040087, glysoja_024269, glysoja_022105, glysoja_046531, glysoja_021631, glysoja_018454, glysoja_028356, glysoja_035400, glysoja_015568, glysoja_037727, glysoja_033017, glysoja_039283, glysoja_013299, glysoja_032689, glysoja_025655, glysoja_005327, glysoja_003652, glysoja_027906, glysoja_004126, glysoja_001239, glysoja_028731,
glysoja_037775, glysoja_002473, glysoja_022039, glysoja_022435, glysoja_018846, glysoja_002882, glysoja_037271, glysoja_039767, glysoja_022350, glysoja_032264, glysoja_042677, glysoja_025758, glysoja_011825, glysoja_017688, glysoja_040059, glysoja_031744, glysoja_044040, glysoja_035585, glysoja_047949, glysoja_035314, glysoja_032934, glysoja_041577, glysoja_005768, glysoja_015011, glysoja_039838,
glysoja_003125, glysoja_047941, glysoja_047754, glysoja_019252, glysoja_019250, glysoja_016319, glysoja_003007, glysoja_031211, glysoja_012139, glysoja_026349, glysoja_021952, glysoja_002900, glysoja_049865, glysoja_018207, glysoja_049562, glysoja_009176, glysoja_005428, glysoja_038927, glysoja_020364, glysoja_044713, glysoja_008974, glysoja_031527, glysoja_034294, glysoja_038003, glysoja_048091
